# Phenylalanine metabolism - Corynebacterium jeddahense
KEGG pathway cjh00360
Organism: Corynebacterium jeddahense (Prokaryotes > Bacteria > Actinomycetota > Corynebacterium)
Genes are placed on KEGG's reference pathway by orthology. The organism may not use every step.
Only part of this genome's gene assignments is listed here.
Class: Metabolism > Amino acid metabolism

## Reactions
(3S)-3-Hydroxyadipyl-CoA => 3-Oxoadipyl-CoA. (3S)-3-Hydroxyadipyl-CoA + NAD+ <=> 3-Oxoadipyl-CoA + NADH + H+ (R06941, EC 1.1.1.157). Catalysed by 3-hydroxybutyryl-CoA dehydrogenase: mmgB (CJEDD_06335).
Phenylpyruvate <=> L-Phenylalanine. L-Phenylalanine + 2-Oxoglutarate <=> Phenylpyruvate + L-Glutamate (R00694, EC 2.6.1.9). Catalysed by histidinol-phosphate aminotransferase: pat (CJEDD_04060).
D-Phenylalanine => Phenylpyruvate. D-Phenylalanine + H2O + Quinone <=> Phenylpyruvate + Ammonia + Hydroquinone (R01374, EC 1.4.5.1). Catalysed by D-amino-acid dehydrogenase: dadA (CJEDD_07400).
